# Prupe.1G372100 targets

Organism: Prunus persica
Source: PlantRegMap
Method: promoter scan with the factor's binding motif, no further support

Genes with the motif in their promoter (1023):
Prupe.1G000500, Prupe.1G000800, Prupe.1G006700, Prupe.1G007200, Prupe.1G011300, Prupe.1G013200, Prupe.1G017200, Prupe.1G018000, Prupe.1G022500, Prupe.1G022600, Prupe.1G024400, Prupe.1G024900, Prupe.1G025000, Prupe.1G026400, Prupe.1G026700, Prupe.1G032700, Prupe.1G033800, Prupe.1G033900, Prupe.1G034400, Prupe.1G040000, Prupe.1G049100, Prupe.1G050300, Prupe.1G052000, Prupe.1G056900, Prupe.1G058800,
Prupe.1G058900, Prupe.1G059400, Prupe.1G061300, Prupe.1G065000, Prupe.1G065300, Prupe.1G066700, Prupe.1G067600, Prupe.1G069800, Prupe.1G070800, Prupe.1G071400, Prupe.1G071800, Prupe.1G074100, Prupe.1G076600, Prupe.1G077000, Prupe.1G081900, Prupe.1G082600, Prupe.1G083000, Prupe.1G083300, Prupe.1G083400, Prupe.1G088900, Prupe.1G089000, Prupe.1G095400, Prupe.1G103600, Prupe.1G108400, Prupe.1G113300,
Prupe.1G114000, Prupe.1G114900, Prupe.1G115500, Prupe.1G117900, Prupe.1G119300, Prupe.1G127900, Prupe.1G129300, Prupe.1G130200, Prupe.1G133000, Prupe.1G133800, Prupe.1G135100, Prupe.1G136400, Prupe.1G136700, Prupe.1G136800, Prupe.1G141200, Prupe.1G145800, Prupe.1G146100, Prupe.1G146500, Prupe.1G147300, Prupe.1G147700, Prupe.1G148000, Prupe.1G149500, Prupe.1G150900, Prupe.1G153400, Prupe.1G154900,
Prupe.1G155200, Prupe.1G156900, Prupe.1G158500, Prupe.1G159300, Prupe.1G160000, Prupe.1G167000, Prupe.1G167900, Prupe.1G168000, Prupe.1G174300, Prupe.1G174700, Prupe.1G175700, Prupe.1G181600, Prupe.1G182300, Prupe.1G185500, Prupe.1G188300, Prupe.1G190800, Prupe.1G190900, Prupe.1G191100, Prupe.1G193100, Prupe.1G199200, Prupe.1G204300, Prupe.1G204900, Prupe.1G207800, Prupe.1G213400, Prupe.1G216500,
Prupe.1G219800, Prupe.1G219900, Prupe.1G220000, Prupe.1G221000, Prupe.1G223900, Prupe.1G224100, Prupe.1G225000, Prupe.1G226000, Prupe.1G228400, Prupe.1G233900, Prupe.1G236400, Prupe.1G240600, Prupe.1G243700, Prupe.1G251500, Prupe.1G251900, Prupe.1G252100, Prupe.1G252800, Prupe.1G253900, Prupe.1G254300, Prupe.1G256700, Prupe.1G257200, Prupe.1G257600, Prupe.1G263800, Prupe.1G264100, Prupe.1G264300,
Prupe.1G265200, Prupe.1G266700, Prupe.1G267600, Prupe.1G269000, Prupe.1G269200, Prupe.1G269800, Prupe.1G270300, Prupe.1G273900, Prupe.1G274700, Prupe.1G276600, Prupe.1G278600, Prupe.1G280300, Prupe.1G281800, Prupe.1G281900, Prupe.1G284200, Prupe.1G286900, Prupe.1G290700, Prupe.1G292200, Prupe.1G296700, Prupe.1G298700, Prupe.1G299700, Prupe.1G300300, Prupe.1G301200, Prupe.1G302200, Prupe.1G307600,
Prupe.1G309400, Prupe.1G309500, Prupe.1G312700, Prupe.1G315400, Prupe.1G316300, Prupe.1G317200, Prupe.1G320100, Prupe.1G320500, Prupe.1G326100, Prupe.1G326200, Prupe.1G327100, Prupe.1G330000, Prupe.1G334000, Prupe.1G334400, Prupe.1G334600, Prupe.1G335100, Prupe.1G338300, Prupe.1G339800, Prupe.1G340700, Prupe.1G341300, Prupe.1G341700, Prupe.1G343200, Prupe.1G343900, Prupe.1G345400, Prupe.1G346700,
Prupe.1G350100, Prupe.1G351400, Prupe.1G353200, Prupe.1G358600, Prupe.1G360300, Prupe.1G364200, Prupe.1G366200, Prupe.1G380300, Prupe.1G385500, Prupe.1G389300, Prupe.1G391900, Prupe.1G396200, Prupe.1G400600, Prupe.1G408600, Prupe.1G410400, Prupe.1G413200, Prupe.1G413400, Prupe.1G413800, Prupe.1G418000, Prupe.1G423500, Prupe.1G424200, Prupe.1G425200, Prupe.1G425900, Prupe.1G428200, Prupe.1G429000,
Prupe.1G430000, Prupe.1G432400, Prupe.1G434800, Prupe.1G435000, Prupe.1G435300, Prupe.1G440500, Prupe.1G445300, Prupe.1G446700, Prupe.1G452500, Prupe.1G454800, Prupe.1G459100, Prupe.1G462300, Prupe.1G463100, Prupe.1G464100, Prupe.1G467100, Prupe.1G468100, Prupe.1G475600, Prupe.1G481000, Prupe.1G487700, Prupe.1G488700, Prupe.1G489600, Prupe.1G494300, Prupe.1G497000, Prupe.1G499000, Prupe.1G499500,
Prupe.1G500100, Prupe.1G503000, Prupe.1G509200, Prupe.1G510600, Prupe.1G516100, Prupe.1G516600, Prupe.1G520100, Prupe.1G521400, Prupe.1G522200, Prupe.1G523800, Prupe.1G524900, Prupe.1G526700, Prupe.1G527200, Prupe.1G530700, Prupe.1G531500, Prupe.1G531600, Prupe.1G531700, Prupe.1G535100, Prupe.1G536000, Prupe.1G538700, Prupe.1G539400, Prupe.1G540000, Prupe.1G544000, Prupe.1G545600, Prupe.1G548300,
Prupe.1G548800, Prupe.1G557900, Prupe.1G559200, Prupe.1G563200, Prupe.1G563800, Prupe.1G569100, Prupe.1G569400, Prupe.1G570200, Prupe.1G572500, Prupe.1G573000, Prupe.1G573700, Prupe.1G576100, Prupe.1G578700, Prupe.1G582300, Prupe.1G586200, Prupe.2G007900, Prupe.2G008400, Prupe.2G016800, Prupe.2G020500, Prupe.2G021800, Prupe.2G028500, Prupe.2G031300, Prupe.2G032200, Prupe.2G033600, Prupe.2G038900,
Prupe.2G040000, Prupe.2G040400, Prupe.2G045000, Prupe.2G050500, Prupe.2G059800, Prupe.2G062400, Prupe.2G066000, Prupe.2G066200, Prupe.2G068700, Prupe.2G071400, Prupe.2G073500, Prupe.2G076600, Prupe.2G080600, Prupe.2G081900, Prupe.2G083600, Prupe.2G094300, Prupe.2G096900, Prupe.2G098600, Prupe.2G103200, Prupe.2G110800, Prupe.2G114500, Prupe.2G117600, Prupe.2G117900, Prupe.2G122100, Prupe.2G123200,
Prupe.2G128700, Prupe.2G131400, Prupe.2G131600, Prupe.2G134700, Prupe.2G136200, Prupe.2G139100, Prupe.2G140600, Prupe.2G145200, Prupe.2G146500, Prupe.2G147600, Prupe.2G149500, Prupe.2G149700, Prupe.2G151100, Prupe.2G152600, Prupe.2G157600, Prupe.2G158000, Prupe.2G160600, Prupe.2G160700, Prupe.2G161100, Prupe.2G161400, Prupe.2G168400, Prupe.2G174000, Prupe.2G176100, Prupe.2G178100, Prupe.2G180800,
Prupe.2G183100, Prupe.2G184500, Prupe.2G190200, Prupe.2G191900, Prupe.2G197800, Prupe.2G205500, Prupe.2G206200, Prupe.2G206400, Prupe.2G208200, Prupe.2G208600, Prupe.2G210200, Prupe.2G214200, Prupe.2G214400, Prupe.2G215000, Prupe.2G217300, Prupe.2G218200, Prupe.2G218400, Prupe.2G224600, Prupe.2G225200, Prupe.2G225500, Prupe.2G227700, Prupe.2G227900, Prupe.2G228500, Prupe.2G232500, Prupe.2G233800,
Prupe.2G233900, Prupe.2G236600, Prupe.2G240800, Prupe.2G241000, Prupe.2G247500, Prupe.2G247900, Prupe.2G250300, Prupe.2G251300, Prupe.2G254200, Prupe.2G254300, Prupe.2G255400, Prupe.2G255500, Prupe.2G256600, Prupe.2G257000, Prupe.2G258000, Prupe.2G265700, Prupe.2G267800, Prupe.2G269300, Prupe.2G271000, Prupe.2G272000, Prupe.2G275400, Prupe.2G276900, Prupe.2G277000, Prupe.2G280800, Prupe.2G285400,
Prupe.2G288000, Prupe.2G288500, Prupe.2G292100, Prupe.2G293300, Prupe.2G295900, Prupe.2G297700, Prupe.2G298700, Prupe.2G299000, Prupe.2G299500, Prupe.2G300600, Prupe.2G301600, Prupe.2G302300, Prupe.2G303100, Prupe.2G305900, Prupe.2G309600, Prupe.2G313700, Prupe.2G325100, Prupe.2G326000, Prupe.2G326100, Prupe.2G327900, Prupe.2G328000, Prupe.2G328400, Prupe.2G329600, Prupe.3G004400, Prupe.3G006900,
Prupe.3G015500, Prupe.3G017900, Prupe.3G026600, Prupe.3G027200, Prupe.3G029800, Prupe.3G034300, Prupe.3G035500, Prupe.3G036400, Prupe.3G037300, Prupe.3G040500, Prupe.3G044200, Prupe.3G048400, Prupe.3G051400, Prupe.3G053100, Prupe.3G054900, Prupe.3G055000, Prupe.3G058400, Prupe.3G062000, Prupe.3G062100, Prupe.3G064300, Prupe.3G069500, Prupe.3G074900, Prupe.3G077700, Prupe.3G079900, Prupe.3G080600,
Prupe.3G087700, Prupe.3G089300, Prupe.3G091900, Prupe.3G092600, Prupe.3G099400, Prupe.3G099500, Prupe.3G101600, Prupe.3G102600, Prupe.3G103700, Prupe.3G105000, Prupe.3G105700, Prupe.3G109500, Prupe.3G110500, Prupe.3G117300, Prupe.3G123300, Prupe.3G128600, Prupe.3G130400, Prupe.3G138900, Prupe.3G139900, Prupe.3G144700, Prupe.3G146100, Prupe.3G148100, Prupe.3G148700, Prupe.3G149100, Prupe.3G149900,
Prupe.3G150600, Prupe.3G151400, Prupe.3G151800, Prupe.3G155800, Prupe.3G166800, Prupe.3G167000, Prupe.3G167100, Prupe.3G171300, Prupe.3G175500, Prupe.3G180600, Prupe.3G184100, Prupe.3G184400, Prupe.3G184500, Prupe.3G191200, Prupe.3G192200, Prupe.3G199900, Prupe.3G201100, Prupe.3G206400, Prupe.3G209300, Prupe.3G213800, Prupe.3G217700, Prupe.3G225100, Prupe.3G229600, Prupe.3G233100, Prupe.3G237900,
Prupe.3G246400, Prupe.3G257100, Prupe.3G258700, Prupe.3G259800, Prupe.3G260600, Prupe.3G264400, Prupe.3G267500, Prupe.3G268500, Prupe.3G275000, Prupe.3G275100, Prupe.3G276000, Prupe.3G279300, Prupe.3G280700, Prupe.3G281600, Prupe.3G284000, Prupe.3G284100, Prupe.3G284700, Prupe.3G287000, Prupe.3G288900, Prupe.3G289000, Prupe.3G291600, Prupe.3G292800, Prupe.3G294300, Prupe.3G295100, Prupe.3G295600,
Prupe.3G296700, Prupe.3G298900, Prupe.3G301500, Prupe.3G303300, Prupe.3G310500, Prupe.3G312900, Prupe.3G313800, Prupe.3G314400, Prupe.4G003200, Prupe.4G003800, Prupe.4G006800, Prupe.4G009000, Prupe.4G009300, Prupe.4G013500, Prupe.4G016900, Prupe.4G020800, Prupe.4G021900, Prupe.4G023300, Prupe.4G024900, Prupe.4G028800, Prupe.4G029800, Prupe.4G030500, Prupe.4G031700, Prupe.4G035400, Prupe.4G040300,
Prupe.4G041500, Prupe.4G041800, Prupe.4G042000, Prupe.4G044900, Prupe.4G047100, Prupe.4G047200, Prupe.4G052500, Prupe.4G053500, Prupe.4G057600, Prupe.4G057700, Prupe.4G062900, Prupe.4G064400, Prupe.4G066800, Prupe.4G068600, Prupe.4G071700, Prupe.4G074300, Prupe.4G074900, Prupe.4G075000, Prupe.4G078700, Prupe.4G080900, Prupe.4G082500, Prupe.4G084200, Prupe.4G084700, Prupe.4G089900, Prupe.4G101100,
Prupe.4G107700, Prupe.4G108000, Prupe.4G109900, Prupe.4G117700, Prupe.4G121800, Prupe.4G125200, Prupe.4G128100, Prupe.4G138800, Prupe.4G144400, Prupe.4G149700, Prupe.4G151700, Prupe.4G157400, Prupe.4G165200, Prupe.4G169900, Prupe.4G171900, Prupe.4G176500, Prupe.4G180200, Prupe.4G185300, Prupe.4G187100, Prupe.4G189500, Prupe.4G191700, Prupe.4G207200, Prupe.4G212700, Prupe.4G215500, Prupe.4G215600,
Prupe.4G221200, Prupe.4G224700, Prupe.4G225800, Prupe.4G238700, Prupe.4G240300, Prupe.4G245100, Prupe.4G246000, Prupe.4G246400, Prupe.4G248000, Prupe.4G249800, Prupe.4G251600, Prupe.4G262600, Prupe.4G269600, Prupe.4G269900, Prupe.4G271300, Prupe.4G273500, Prupe.4G274800, Prupe.4G275000, Prupe.4G275400, Prupe.4G279200, Prupe.4G279300, Prupe.4G283800, Prupe.4G288900, Prupe.5G006200, Prupe.5G011600,
Prupe.5G012700, Prupe.5G014500, Prupe.5G014900, Prupe.5G016000, Prupe.5G017200, Prupe.5G017800, Prupe.5G021400, Prupe.5G025700, Prupe.5G029500, Prupe.5G033800, Prupe.5G038300, Prupe.5G038500, Prupe.5G039400, Prupe.5G042300, Prupe.5G044300, Prupe.5G045200, Prupe.5G045500, Prupe.5G053400, Prupe.5G055100, Prupe.5G055500, Prupe.5G060200, Prupe.5G060400, Prupe.5G061100, Prupe.5G064500, Prupe.5G066300,
Prupe.5G067300, Prupe.5G067400, Prupe.5G067600, Prupe.5G067800, Prupe.5G070300, Prupe.5G072100, Prupe.5G072900, Prupe.5G074800, Prupe.5G080800, Prupe.5G084600, Prupe.5G088800, Prupe.5G090400, Prupe.5G090700, Prupe.5G097700, Prupe.5G098100, Prupe.5G101300, Prupe.5G102800, Prupe.5G113900, Prupe.5G115800, Prupe.5G116000, Prupe.5G118100, Prupe.5G119100, Prupe.5G119200, Prupe.5G125700, Prupe.5G128600,
Prupe.5G129400, Prupe.5G130300, Prupe.5G130400, Prupe.5G130700, Prupe.5G130900, Prupe.5G132800, Prupe.5G134100, Prupe.5G135300, Prupe.5G145100, Prupe.5G148300, Prupe.5G154700, Prupe.5G159600, Prupe.5G160000, Prupe.5G162700, Prupe.5G167500, Prupe.5G169700, Prupe.5G173500, Prupe.5G176200, Prupe.5G178200, Prupe.5G179500, Prupe.5G186100, Prupe.5G186200, Prupe.5G186600, Prupe.5G187700, Prupe.5G188300,
Prupe.5G196000, Prupe.5G208300, Prupe.5G212300, Prupe.5G212400, Prupe.5G213700, Prupe.5G214500, Prupe.5G214800, Prupe.5G214900, Prupe.5G215300, Prupe.5G215400, Prupe.5G217400, Prupe.5G219000, Prupe.5G223600, Prupe.5G241500, Prupe.5G241800, Prupe.5G242800, Prupe.6G000700, Prupe.6G004700, Prupe.6G006300, Prupe.6G012800, Prupe.6G022400, Prupe.6G022900, Prupe.6G025500, Prupe.6G033800, Prupe.6G038100,
Prupe.6G039300, Prupe.6G057100, Prupe.6G059900, Prupe.6G071800, Prupe.6G077000, Prupe.6G077600, Prupe.6G081000, Prupe.6G092100, Prupe.6G094600, Prupe.6G109400, Prupe.6G116000, Prupe.6G117100, Prupe.6G117200, Prupe.6G122500, Prupe.6G123100, Prupe.6G128200, Prupe.6G128600, Prupe.6G131000, Prupe.6G132600, Prupe.6G140700, Prupe.6G141400, Prupe.6G141700, Prupe.6G146600, Prupe.6G151400, Prupe.6G153000,
Prupe.6G155000, Prupe.6G155200, Prupe.6G163200, Prupe.6G163500, Prupe.6G168700, Prupe.6G169500, Prupe.6G173000, Prupe.6G176700, Prupe.6G178800, Prupe.6G181800, Prupe.6G183800, Prupe.6G186900, Prupe.6G187700, Prupe.6G191300, Prupe.6G194500, Prupe.6G195000, Prupe.6G202500, Prupe.6G203800, Prupe.6G203900, Prupe.6G204000, Prupe.6G207900, Prupe.6G209500, Prupe.6G213700, Prupe.6G224200, Prupe.6G224600,
Prupe.6G225400, Prupe.6G226800, Prupe.6G239500, Prupe.6G240100, Prupe.6G240200, Prupe.6G244200, Prupe.6G244800, Prupe.6G247000, Prupe.6G247800, Prupe.6G255100, Prupe.6G256800, Prupe.6G260700, Prupe.6G261000, Prupe.6G265700, Prupe.6G266300, Prupe.6G273900, Prupe.6G276400, Prupe.6G277800, Prupe.6G278700, Prupe.6G283300, Prupe.6G283500, Prupe.6G286700, Prupe.6G292000, Prupe.6G298400, Prupe.6G298900,
Prupe.6G299300, Prupe.6G299400, Prupe.6G301600, Prupe.6G301700, Prupe.6G303300, Prupe.6G307600, Prupe.6G309800, Prupe.6G311100, Prupe.6G319400, Prupe.6G319900, Prupe.6G321100, Prupe.6G322500, Prupe.6G322600, Prupe.6G324100, Prupe.6G324500, Prupe.6G324600, Prupe.6G329900, Prupe.6G330000, Prupe.6G331400, Prupe.6G335700, Prupe.6G337500, Prupe.6G338600, Prupe.6G344900, Prupe.6G348600, Prupe.6G352700,
Prupe.6G356800, Prupe.6G357200, Prupe.6G360300, Prupe.6G361700, Prupe.6G363300, Prupe.6G365600, Prupe.7G002100, Prupe.7G002300, Prupe.7G002700, Prupe.7G005100, Prupe.7G006900, Prupe.7G007000, Prupe.7G011600, Prupe.7G012100, Prupe.7G013500, Prupe.7G018100, Prupe.7G018300, Prupe.7G018500, Prupe.7G019500, Prupe.7G021600, Prupe.7G023500, Prupe.7G024900, Prupe.7G029000, Prupe.7G032100, Prupe.7G032700,
Prupe.7G041100, Prupe.7G042800, Prupe.7G052700, Prupe.7G057600, Prupe.7G059600, Prupe.7G063700, Prupe.7G067300, Prupe.7G068000, Prupe.7G077400, Prupe.7G081100, Prupe.7G081400, Prupe.7G081500, Prupe.7G085900, Prupe.7G087800, Prupe.7G088800, Prupe.7G089000, Prupe.7G089300, Prupe.7G092100, Prupe.7G092200, Prupe.7G092300, Prupe.7G092800, Prupe.7G093600, Prupe.7G097100, Prupe.7G105700, Prupe.7G107100,
Prupe.7G108400, Prupe.7G109700, Prupe.7G109900, Prupe.7G119400, Prupe.7G122600, Prupe.7G128600, Prupe.7G130700, Prupe.7G133300, Prupe.7G133700, Prupe.7G139800, Prupe.7G139900, Prupe.7G141000, Prupe.7G141300, Prupe.7G145800, Prupe.7G156800, Prupe.7G158500, Prupe.7G158700, Prupe.7G160700, Prupe.7G169400, Prupe.7G174800, Prupe.7G175900, Prupe.7G179500, Prupe.7G179600, Prupe.7G182200, Prupe.7G182800,
Prupe.7G185100, Prupe.7G185500, Prupe.7G188100, Prupe.7G193600, Prupe.7G193900, Prupe.7G196900, Prupe.7G199700, Prupe.7G200200, Prupe.7G200900, Prupe.7G202000, Prupe.7G202700, Prupe.7G203000, Prupe.7G203300, Prupe.7G204200, Prupe.7G204600, Prupe.7G206700, Prupe.7G207900, Prupe.7G212700, Prupe.7G215100, Prupe.7G216500, Prupe.7G224800, Prupe.7G228500, Prupe.7G229500, Prupe.7G232100, Prupe.7G240300,
Prupe.7G243000, Prupe.7G243100, Prupe.7G243300, Prupe.7G243800, Prupe.7G244400, Prupe.7G255500, Prupe.7G259400, Prupe.7G260200, Prupe.7G264800, Prupe.7G268000, Prupe.8G001100, Prupe.8G001900, Prupe.8G003500, Prupe.8G003600, Prupe.8G004300, Prupe.8G007900, Prupe.8G008000, Prupe.8G008200, Prupe.8G015600, Prupe.8G018800, Prupe.8G019000, Prupe.8G022900, Prupe.8G029200, Prupe.8G030100, Prupe.8G030300,
Prupe.8G034800, Prupe.8G040800, Prupe.8G044100, Prupe.8G046200, Prupe.8G048900, Prupe.8G054700, Prupe.8G057200, Prupe.8G057900, Prupe.8G058600, Prupe.8G060600, Prupe.8G061300, Prupe.8G062200, Prupe.8G064400, Prupe.8G065400, Prupe.8G067100, Prupe.8G068000, Prupe.8G070500, Prupe.8G073200, Prupe.8G075200, Prupe.8G080000, Prupe.8G084200, Prupe.8G084300, Prupe.8G084500, Prupe.8G087500, Prupe.8G088500,
Prupe.8G088700, Prupe.8G091000, Prupe.8G101200, Prupe.8G102500, Prupe.8G106000, Prupe.8G107700, Prupe.8G116200, Prupe.8G117900, Prupe.8G118400, Prupe.8G121900, Prupe.8G122700, Prupe.8G124500, Prupe.8G125000, Prupe.8G125400, Prupe.8G129800, Prupe.8G133300, Prupe.8G134000, Prupe.8G142400, Prupe.8G147800, Prupe.8G157200, Prupe.8G158600, Prupe.8G161800, Prupe.8G162400, Prupe.8G165700, Prupe.8G170900,
Prupe.8G173000, Prupe.8G173700, Prupe.8G179900, Prupe.8G180800, Prupe.8G186300, Prupe.8G190000, Prupe.8G190500, Prupe.8G190800, Prupe.8G192200, Prupe.8G193700, Prupe.8G196900, Prupe.8G201900, Prupe.8G206100, Prupe.8G207000, Prupe.8G207900, Prupe.8G213000, Prupe.8G214600, Prupe.8G215900, Prupe.8G218300, Prupe.8G222000, Prupe.8G223800, Prupe.8G224300, Prupe.8G226200, Prupe.8G226300, Prupe.8G228400,
Prupe.8G228600, Prupe.8G237000, Prupe.8G239500, Prupe.8G239800, Prupe.8G239900, Prupe.8G240200, Prupe.8G248400, Prupe.8G250000, Prupe.8G250400, Prupe.8G252100, Prupe.8G252400, Prupe.8G252700, Prupe.8G257000, Prupe.8G259100, Prupe.8G259200, Prupe.8G260200, Prupe.8G267300, Prupe.8G268000, Prupe.8G269500, Prupe.8G271800, Prupe.I002700, Prupe.I004400, Prupe.I005000
